# Glycosphingolipid biosynthesis - globo and isoglobo series - Helianthus annuus (common sunflower)
KEGG pathway han00603
Organism: Helianthus annuus (common sunflower) (Eukaryotes > Plants > Eudicots > Daisy family)
The steps and any description are KEGG's general ones. This genome's genes are matched to them by orthology.
Class: Metabolism > Glycan biosynthesis and metabolism

[Reactions]
* Lactosylceramide => Globotriaosylceramide. UDP-D-galactose + Lactosylceramide <=> UDP + Globotriaosylceramide (R05960, EC 2.4.1.228). Catalysed by lactosylceramide 4-alpha-galactosyltransferase: 110885588, 110898814, 110913099, 110915918, 110925514, 110937858.
* Globotriaosylceramide => Lactosylceramide. H2O + Globotriaosylceramide <=> D-Galactose + Lactosylceramide (R05961, EC 3.2.1.22). Catalysed by alpha-galactosidase: 110889244, 110912778, 110922858.
* Globoside => Globotriaosylceramide. H2O + Globoside <=> N-Acetyl-D-galactosamine + Globotriaosylceramide (R05963, EC 3.2.1.52). Catalysed by hexosaminidase: 110877758, 110889829, 110904502, 110921753.
* Globoside => IV4-alpha-Gal-Gb4Cer. UDP-D-galactose + Globoside <=> UDP + IV4-alpha-Gal-Gb4Cer (R11376, EC 2.4.1.228). Catalysed by lactosylceramide 4-alpha-galactosyltransferase: 110885588, 110898814, 110913099, 110915918, 110925514, 110937858.
* NORint => NOR2 antigen. UDP-D-galactose + NORint <=> UDP + NOR2 antigen (R11377, EC 2.4.1.228). Catalysed by lactosylceramide 4-alpha-galactosyltransferase: 110885588, 110898814, 110913099, 110915918, 110925514, 110937858.
